Purine nucleotide biosynthesis in Actinobacillus ureae ATCC 25976

Class: Purine metabolism. Proteins placed by automatic annotation (unreviewed entries).

Other members. Genes: purR (HMPREF0027_1136, E8KH19)
